Organism: Nitrosomonas communis. Proteins placed by automatic annotation (unreviewed entries).

Member: UDP-N-acetylglucosamine diphosphorylase (EC 2.7.7.23); glucosamine-1-phosphate N-acetyltransferase (EC 2.3.1.157). Genes: glmU (AAW31_01465, A0A0F7KDD0), glmU (SAMN05421863_10513, A0A1I4THN7)
  N-acetyl-alpha-D-glucosamine 1-phosphate + UTP + H(+) = UDP-N-acetyl-alpha-D-glucosamine + diphosphate [RHEA:13509]
  alpha-D-glucosamine 1-phosphate + acetyl-CoA = N-acetyl-alpha-D-glucosamine 1-phosphate + CoA + H(+) [RHEA:13725]

Pathway: LPS lipid A biosynthesis (bacterial outer membrane biogenesis) in Nitrosomonas communis.
